# Glycolysis / Gluconeogenesis - Actinokineospora sp. UTMC 2448
KEGG pathway actu00010
Organism: Actinokineospora sp. UTMC 2448 (Prokaryotes > Bacteria > Actinomycetota > Actinokineospora)
Derived from the reference map by orthology, which does not show that the pathway is active here.
Class: Metabolism > Carbohydrate metabolism

Glycolysis (Embden-Meyerhof pathway), glucose => pyruvate (module M00001, complete in this genome):
1) alpha-D-Glucose => alpha-D-Glucose 6-phosphate. ATP + alpha-D-Glucose <=> ADP + alpha-D-Glucose 6-phosphate (R01786, EC 2.7.1.2). Catalysed by glucokinase: glkA (Actkin_01590), glcK_1 (Actkin_03685). Alternatively: Polyphosphate + alpha-D-Glucose <=> Polyphosphate + alpha-D-Glucose 6-phosphate (R02189, EC 2.7.1.63). Catalysed by polyphosphate glucokinase: ppgK (Actkin_01691).
2) alpha-D-Glucose 6-phosphate <=> D-Fructose 6-phosphate (R13199, EC 5.3.1.9). Catalysed by glucose-6-phosphate isomerase: pgi (Actkin_03881).
3) D-Fructose 6-phosphate => D-Fructose 1,6-bisphosphate. ATP + D-Fructose 6-phosphate <=> ADP + D-Fructose 1,6-bisphosphate (R00756, EC 2.7.1.11). Catalysed by ATP-dependent phosphofructokinase / diphosphate-dependent phosphofructokinase: pfp (Actkin_01595).
4) D-Fructose 1,6-bisphosphate <=> Glycerone phosphate + D-Glyceraldehyde 3-phosphate (R01068, EC 4.1.2.13). Catalysed by fructose-bisphosphate aldolase, class II: kbaY (Actkin_01116), fba (Actkin_06323).
5) Glycerone phosphate <=> D-Glyceraldehyde 3-phosphate. D-Glyceraldehyde 3-phosphate <=> Glycerone phosphate (R01015, EC 5.3.1.1). Catalysed by triosephosphate isomerase (TIM): tpiA (Actkin_03897).
6) D-Glyceraldehyde 3-phosphate <=> 3-Phospho-D-glyceroyl phosphate. D-Glyceraldehyde 3-phosphate + Orthophosphate + NAD+ <=> 3-Phospho-D-glyceroyl phosphate + NADH + H+ (R01061, EC 1.2.1.12). Catalysed by glyceraldehyde 3-phosphate dehydrogenase (phosphorylating): gapA (Actkin_03899).
7) 3-Phospho-D-glyceroyl phosphate <=> 3-Phospho-D-glycerate. ATP + 3-Phospho-D-glycerate <=> ADP + 3-Phospho-D-glyceroyl phosphate (R01512, EC 2.7.2.3). Catalysed by phosphoglycerate kinase: pgk (Actkin_03898).
8) 3-Phospho-D-glycerate <=> 2-Phospho-D-glycerate. 2-Phospho-D-glycerate <=> 3-Phospho-D-glycerate (R01518, EC 5.4.2.11). Catalysed by 2,3-bisphosphoglycerate-dependent phosphoglycerate mutase: gpmA (Actkin_06092).
9) 2-Phospho-D-glycerate <=> Phosphoenolpyruvate. 2-Phospho-D-glycerate <=> Phosphoenolpyruvate + H2O (R00658, EC 4.2.1.11). Catalysed by enolase 1/2/3: eno (Actkin_00679).
10) Phosphoenolpyruvate => Pyruvate. ATP + Pyruvate <=> ADP + Phosphoenolpyruvate (R00200, EC 2.7.1.40). Catalysed by pyruvate kinase: pyk (Actkin_04612).

Gluconeogenesis, oxaloacetate => fructose-6P (module M00003, complete in this genome):
1) Oxaloacetate => Phosphoenolpyruvate. GTP + Oxaloacetate <=> GDP + Phosphoenolpyruvate + CO2 (R00431, EC 4.1.1.32). Catalysed by phosphoenolpyruvate carboxykinase (GTP): pckG (Actkin_06406). Alternatively: ITP + Oxaloacetate <=> IDP + Phosphoenolpyruvate + CO2 (R00726, EC 4.1.1.32). Catalysed by phosphoenolpyruvate carboxykinase (GTP): pckG.
2) Phosphoenolpyruvate <=> 2-Phospho-D-glycerate. Reaction R00658 (eno), as in step 9 of module M00001.
3) 2-Phospho-D-glycerate <=> 3-Phospho-D-glycerate. Reaction R01518 (gpmA), as in step 8 of module M00001.
4) 3-Phospho-D-glycerate <=> 3-Phospho-D-glyceroyl phosphate. Reaction R01512 (pgk), as in step 7 of module M00001.
5) 3-Phospho-D-glyceroyl phosphate <=> D-Glyceraldehyde 3-phosphate. Reaction R01061 (gapA), as in step 6 of module M00001.
6) D-Glyceraldehyde 3-phosphate <=> Glycerone phosphate. Reaction R01015 (tpiA), as in step 5 of module M00001.
7) Glycerone phosphate + D-Glyceraldehyde 3-phosphate <=> D-Fructose 1,6-bisphosphate. Reaction R01068 (kbaY, fba), as in step 4 of module M00001.
8) D-Fructose 1,6-bisphosphate => D-Fructose 6-phosphate. D-Fructose 1,6-bisphosphate + H2O <=> D-Fructose 6-phosphate + Orthophosphate (R00762, EC 3.1.3.11). Catalysed by fructose-1,6-bisphosphatase II: glpX (Actkin_00749).

Pyruvate oxidation, pyruvate => acetyl-CoA (module M00307, complete in this genome):
1) Pyruvate + Thiamin diphosphate => 2-(alpha-Hydroxyethyl)thiamine diphosphate. Pyruvate + Thiamin diphosphate <=> 2-(alpha-Hydroxyethyl)thiamine diphosphate + CO2 (R00014, EC 1.2.4.1). Catalysed by pyruvate dehydrogenase E1 component: aceE (Actkin_01527).
2) 2-(alpha-Hydroxyethyl)thiamine diphosphate + Enzyme N6-(lipoyl)lysine <=> [Dihydrolipoyllysine-residue acetyltransferase] S-acetyldihydrolipoyllysine + Thiamin diphosphate (R03270, EC 1.2.4.1). Catalysed by pyruvate dehydrogenase E1 component: aceE.
3) [Dihydrolipoyllysine-residue acetyltransferase] S-acetyldihydrolipoyllysine <=> Acetyl-CoA + Enzyme N6-(dihydrolipoyl)lysine. Acetyl-CoA + Enzyme N6-(dihydrolipoyl)lysine <=> CoA + [Dihydrolipoyllysine-residue acetyltransferase] S-acetyldihydrolipoyllysine (R02569, EC 2.3.1.12). Catalysed by pyruvate dehydrogenase E2 component (dihydrolipoyllysine-residue acetyltransferase): aceF (Actkin_01542).
Alternative to steps 1-3: Pyruvate => Acetyl-CoA. Pyruvate + CoA + NAD+ <=> Acetyl-CoA + CO2 + NADH + H+ (R00209, EC 1.2.1.104). Catalysed by pyruvate dehydrogenase E1 component: aceE; dihydrolipoyl dehydrogenase: pdhD (Actkin_01543), lpdC (Actkin_04511); pyruvate dehydrogenase E2 component (dihydrolipoyllysine-residue acetyltransferase): aceF. Alternatively: 2 Reduced ferredoxin + Acetyl-CoA + CO2 + 2 H+ <=> 2 Oxidized ferredoxin + Pyruvate + CoA (R01196, EC 1.2.7.11). Catalysed by 2-oxoglutarate/2-oxoacid ferredoxin oxidoreductase subunit alpha: korA (Actkin_06002); 2-oxoglutarate/2-oxoacid ferredoxin oxidoreductase subunit beta: korB (Actkin_06003).
4) Enzyme N6-(dihydrolipoyl)lysine <=> Enzyme N6-(lipoyl)lysine. Enzyme N6-(dihydrolipoyl)lysine + NAD+ <=> Enzyme N6-(lipoyl)lysine + NADH + H+ (R07618, EC 1.8.1.4). Catalysed by dihydrolipoyl dehydrogenase: pdhD, lpdC.

Further reactions:
alpha-D-Glucose <=> beta-D-Glucose (R01602, EC 5.1.3.3). Catalysed by aldose 1-epimerase: galM (Actkin_00523).
beta-D-Glucose => beta-D-Glucose 6-phosphate. ATP + beta-D-Glucose <=> ADP + beta-D-Glucose 6-phosphate (R01600, EC 2.7.1.2). Catalysed by glucokinase: glkA, glcK_1.
beta-D-Glucose => beta-D-Glucose 6-phosphate. Polyphosphate + beta-D-Glucose <=> Polyphosphate + beta-D-Glucose 6-phosphate (R02187, EC 2.7.1.63). Catalysed by polyphosphate glucokinase: ppgK.
alpha-D-Glucose 6-phosphate <=> beta-D-Glucose 6-phosphate (R02739, EC 5.3.1.9). Catalysed by glucose-6-phosphate isomerase: pgi.
alpha-D-Glucose 6-phosphate <=> beta-D-Fructose 6-phosphate (R02740, EC 5.3.1.9). Catalysed by glucose-6-phosphate isomerase: pgi.
D-Fructose 6-phosphate <=> D-Fructose 1,6-bisphosphate. Diphosphate + D-Fructose 6-phosphate <=> Orthophosphate + D-Fructose 1,6-bisphosphate (R00764, EC 2.7.1.90). Catalysed by ATP-dependent phosphofructokinase / diphosphate-dependent phosphofructokinase: pfp.
Acetate => Acetyl-CoA. ATP + Acetate + CoA <=> AMP + Diphosphate + Acetyl-CoA (R00235, EC 6.2.1.1). Catalysed by acetyl-CoA synthetase: acsA_1 (Actkin_00284), acsA_2 (Actkin_00548), acsA_4 (Actkin_02691).
Acetaldehyde <=> Acetate. Acetaldehyde + NAD+ + H2O <=> Acetate + NADH + H+ (R00710, EC 1.2.1.3). Catalysed by aldehyde dehydrogenase (NAD+): ald_1 (Actkin_01322), betB_1 (Actkin_03782), aldA_2 (Actkin_05688).
Ethanol <=> Acetaldehyde. Ethanol + NAD+ <=> Acetaldehyde + NADH + H+ (R00754, EC 1.1.1.1). Catalysed by S-(hydroxymethyl)glutathione dehydrogenase / alcohol dehydrogenase: Actkin_04529.
Salicin 6-phosphate => beta-D-Glucose 6-phosphate. Salicin 6-phosphate + H2O <=> Salicyl alcohol + beta-D-Glucose 6-phosphate (R05134, EC 3.2.1.86). Catalysed by 6-phospho-beta-glucosidase: licH_1 (Actkin_01902), licH_2 (Actkin_03717).
Arbutin 6-phosphate => beta-D-Glucose 6-phosphate. Arbutin 6-phosphate + H2O <=> Hydroquinone + beta-D-Glucose 6-phosphate (R05133, EC 3.2.1.86). Catalysed by 6-phospho-beta-glucosidase: licH_1, licH_2.

Modules complete in this genome:
Glycolysis, core module involving three-carbon compounds (M00002)
Gluconeogenesis, oxaloacetate => fructose-6P (M00003)
Glycolysis (Embden-Meyerhof pathway), glucose => pyruvate (M00001)
Pyruvate oxidation, pyruvate => acetyl-CoA (M00307)
